Glycine, serine and threonine metabolism - Roseicyclus marinus
KEGG pathway rmai00260
Organism: Roseicyclus marinus (Prokaryotes > Bacteria > Alphaproteobacteria > Roseicyclus)
Projected from a reference pathway through KEGG orthologs, so not all of it need apply to this organism.
Class: Metabolism > Amino acid metabolism

Serine biosynthesis, glycerate-3P => serine (module M00020, complete in this genome):
1) 3-Phospho-D-glycerate <=> 3-Phosphonooxypyruvate. 3-Phospho-D-glycerate + NAD+ <=> 3-Phosphonooxypyruvate + NADH + H+ (R01513, EC 1.1.1.95). Catalysed by D-3-phosphoglycerate dehydrogenase / 2-oxoglutarate reductase: serA (MACH21_27840), MACH21_32090.
2) 3-Phosphonooxypyruvate <=> O-Phospho-L-serine. O-Phospho-L-serine + 2-Oxoglutarate <=> 3-Phosphonooxypyruvate + L-Glutamate (R04173, EC 2.6.1.52). Catalysed by phosphoserine aminotransferase: serC (MACH21_32100).
3) O-Phospho-L-serine => L-Serine. O-Phospho-L-serine + H2O <=> L-Serine + Orthophosphate (R00582, EC 3.1.3.3). Catalysed by phosphoserine phosphatase: serB (MACH21_32180).

Betaine biosynthesis, choline => betaine (module M00555, complete in this genome):
1) Choline => Betaine aldehyde. Choline + Acceptor <=> Betaine aldehyde + Reduced acceptor (R01025, EC 1.1.99.1). Catalysed by choline dehydrogenase: betA (MACH21_21760).
2) Betaine aldehyde => Betaine. Betaine aldehyde + NAD+ + H2O <=> Betaine + NADH + 2 H+ (R02565, EC 1.2.1.8). Catalysed by betaine-aldehyde dehydrogenase: betB (MACH21_21750). Alternatively: Betaine aldehyde + NADP+ + H2O <=> Betaine + NADPH + 2 H+ (R02566, EC 1.2.1.8). Catalysed by betaine-aldehyde dehydrogenase: betB.

Glycine cleavage system (module M00621, complete in this genome):
1) Glycine + Lipoylprotein <=> [Protein]-S8-aminomethyldihydrolipoyllysine + CO2 (R03425, EC 1.4.4.2). Catalysed by glycine cleavage system P protein (glycine dehydrogenase): gcvP (MACH21_09380).
2) [Protein]-S8-aminomethyldihydrolipoyllysine + Tetrahydrofolate <=> Dihydrolipoylprotein + 5,10-Methylenetetrahydrofolate + Ammonia (R04125, EC 2.1.2.10). Catalysed by glycine cleavage system T protein (aminomethyltransferase): gcvT_1 (MACH21_09360).
3) Dihydrolipoylprotein => Lipoylprotein. Dihydrolipoylprotein + NAD+ <=> Lipoylprotein + NADH + H+ (R03815, EC 1.8.1.4). Catalysed by dihydrolipoyl dehydrogenase: lpdA (MACH21_05140), MACH21_17480.
4) From the substrate of step 2: Glycine + Tetrahydrofolate => Ammonia + 5,10-Methylenetetrahydrofolate. Glycine + Tetrahydrofolate + NAD+ <=> 5,10-Methylenetetrahydrofolate + Ammonia + CO2 + NADH + H+ (R01221, EC 1.4.1.27). Catalysed by glycine cleavage system P protein (glycine dehydrogenase): gcvP; dihydrolipoyl dehydrogenase: lpdA, MACH21_17480; glycine cleavage system T protein (aminomethyltransferase): gcvT_1; glycine cleavage system H protein: gcvH (MACH21_09370).

Threonine biosynthesis, aspartate => homoserine => threonine (module M00018, partly present):
1) L-Aspartate => 4-Phospho-L-aspartate. ATP + L-Aspartate <=> ADP + 4-Phospho-L-aspartate (R00480, EC 2.7.2.4). Catalysed by aspartate kinase: MACH21_06600.
2) 4-Phospho-L-aspartate => L-Aspartate 4-semialdehyde. L-Aspartate 4-semialdehyde + Orthophosphate + NADP+ <=> 4-Phospho-L-aspartate + NADPH + H+ (R02291, EC 1.2.1.11). Catalysed by aspartate-semialdehyde dehydrogenase: asd (MACH21_33870).
3) L-Aspartate 4-semialdehyde <=> L-Homoserine. L-Homoserine + NAD+ <=> L-Aspartate 4-semialdehyde + NADH + H+ (R01773, EC 1.1.1.3). Catalysed by homoserine dehydrogenase: MACH21_09480. Alternatively: L-Homoserine + NADP+ <=> L-Aspartate 4-semialdehyde + NADPH + H+ (R01775, EC 1.1.1.3). Catalysed by homoserine dehydrogenase: MACH21_09480.
4) L-Homoserine => O-Phospho-L-homoserine. Reaction R01771. No gene is listed for this step.
5) O-Phospho-L-homoserine => L-Threonine. O-Phospho-L-homoserine + H2O <=> L-Threonine + Orthophosphate (R01466, EC 4.2.3.1). Catalysed by threonine synthase: thrC (MACH21_07010).

Betaine degradation, bacteria, betaine => pyruvate (module M00975, partly present):
1) Betaine => N,N-Dimethylglycine. Reaction R13016. No gene is listed for this step.
2) N,N-Dimethylglycine => Sarcosine. N,N-Dimethylglycine + Tetrahydrofolate + Electron-transferring flavoprotein <=> Sarcosine + 5,10-Methylenetetrahydrofolate + Reduced electron-transferring flavoprotein (R01565, EC 1.5.8.4). Catalysed by dimethylglycine dehydrogenase: MACH21_09120, MACH21_13320, MACH21_24120.
3) Sarcosine => Glycine. Sarcosine + H2O + Oxygen <=> Glycine + Formaldehyde + Hydrogen peroxide (R00610, EC 1.5.3.1). Catalysed by sarcosine oxidase, subunit alpha: soxA_1 (MACH21_14670), soxA_3 (MACH21_26160); sarcosine oxidase, subunit beta: MACH21_14640, soxB_2 (MACH21_26140); sarcosine oxidase, subunit delta: soxD_1 (MACH21_14660), soxD_2 (MACH21_26150); sarcosine oxidase, subunit gamma: MACH21_14680, MACH21_26170. Alternatively: Sarcosine + Tetrahydrofolate + Oxygen <=> Glycine + 5,10-Methylenetetrahydrofolate + Hydrogen peroxide (R12967, EC 1.5.3.24). Catalysed by sarcosine oxidase, subunit alpha: soxA_1, soxA_3; sarcosine oxidase, subunit beta: MACH21_14640, soxB_2; sarcosine oxidase, subunit delta: soxD_1, soxD_2; sarcosine oxidase, subunit gamma: MACH21_14680, MACH21_26170.
4) Glycine <=> L-Serine. 5,10-Methylenetetrahydrofolate + Glycine + H2O <=> Tetrahydrofolate + L-Serine (R00945, EC 2.1.2.1). Catalysed by glycine hydroxymethyltransferase: glyA (MACH21_09520), MACH21_34080.
5) L-Serine => Pyruvate. L-Serine <=> Pyruvate + Ammonia (R00220, EC 4.3.1.17, 4.3.1.19). Catalysed by L-serine dehydratase: sda (MACH21_01580); threonine dehydratase: MACH21_11970, MACH21_20870, ilvA (MACH21_33510).

Ectoine degradation, ectoine => aspartate (module M00919, partly present):
1) Ectoine => N(alpha)-Acetyl-L-2,4-diaminobutyrate. Ectoine + H2O <=> N(alpha)-Acetyl-L-2,4-diaminobutyrate (R09800, EC 3.5.4.44). Catalysed by ectoine hydrolase: MACH21_09070.
2) N(alpha)-Acetyl-L-2,4-diaminobutyrate => L-2,4-Diaminobutanoate. Reaction R09801. No gene is listed for this step.
3) L-2,4-Diaminobutanoate => L-Aspartate 4-semialdehyde. L-Glutamate + L-Aspartate 4-semialdehyde <=> 2-Oxoglutarate + L-2,4-Diaminobutanoate (R06977, EC 2.6.1.76). Catalysed by L-2,4-diaminobutyrate transaminase: MACH21_28270.
4) L-Aspartate 4-semialdehyde => L-Aspartate. Reaction R09805. No gene is listed for this step.

Further reactions:
* 5-Hydroxyectoine <=> (2S,3S)-2-Acetamido-3-hydroxy-4-aminobutyrate. 5-Hydroxyectoine + H2O <=> (2S,3S)-2-Acetamido-3-hydroxy-4-aminobutyrate (R13638, EC 3.5.4.44). Catalysed by ectoine hydrolase: MACH21_09070.
* L-Threonine <=> Glycine. L-Threonine <=> Glycine + Acetaldehyde (R00751, EC 4.1.2.48). Catalysed by threonine aldolase: MACH21_22990.
* Aminoacetone => Methylglyoxal. Aminoacetone + H2O + Oxygen <=> Methylglyoxal + Ammonia + Hydrogen peroxide (R02529, EC 1.4.3.4). Catalysed by monoamine oxidase: MACH21_28330.
* Glycine <=> Glyoxylate. Glycine + 2-Oxoglutarate <=> Glyoxylate + L-Glutamate (R00372, EC 2.6.1.44). Catalysed by alanine-glyoxylate transaminase / serine-glyoxylate transaminase / serine-pyruvate transaminase: MACH21_02120, MACH21_04870.
* Glycine => 5-Aminolevulinate. Succinyl-CoA + Glycine <=> 5-Aminolevulinate + CoA + CO2 (R00830, EC 2.3.1.37). Catalysed by 5-aminolevulinate synthase: hemA_1 (MACH21_08670), hemA_2 (MACH21_14510), MACH21_33100.
* Glycine <=> L-Allothreonine. L-Allothreonine <=> Glycine + Acetaldehyde (R06171, EC 4.1.2.48). Catalysed by threonine aldolase: MACH21_22990.
* L-Threonine => 2-Oxobutanoate. L-Threonine <=> 2-Oxobutanoate + Ammonia (R00996, EC 4.3.1.19). Catalysed by threonine dehydratase: MACH21_11970, MACH21_20870, ilvA.
* L-Serine <=> Hydroxypyruvate. L-Serine + Pyruvate <=> Hydroxypyruvate + L-Alanine (R00585, EC 2.6.1.51). Catalysed by alanine-glyoxylate transaminase / serine-glyoxylate transaminase / serine-pyruvate transaminase: MACH21_02120, MACH21_04870.
* L-Serine <=> Glycine. L-Serine + Glyoxylate <=> Hydroxypyruvate + Glycine (R00588, EC 2.6.1.45). Catalysed by alanine-glyoxylate transaminase / serine-glyoxylate transaminase / serine-pyruvate transaminase: MACH21_02120, MACH21_04870.
* L-Serine => L-Tryptophan. L-Serine + Indoleglycerol phosphate <=> L-Tryptophan + D-Glyceraldehyde 3-phosphate + H2O (R02722, EC 4.2.1.20). Catalysed by tryptophan synthase alpha chain: trpA (MACH21_27310); tryptophan synthase beta chain: trpB (MACH21_03910).
* D-Glycerate <=> Hydroxypyruvate. D-Glycerate + NAD+ <=> Hydroxypyruvate + NADH + H+ (R01388, EC 1.1.1.81). Catalysed by glyoxylate/hydroxypyruvate reductase: MACH21_09190.
* D-Glycerate <=> Hydroxypyruvate. D-Glycerate + NADP+ <=> Hydroxypyruvate + NADPH + H+ (R01392, EC 1.1.1.79, 1.1.1.81). Catalysed by glyoxylate/hydroxypyruvate reductase: MACH21_09190.
* D-Glycerate => 2-Phospho-D-glycerate. D-Glycerate + ATP <=> 2-Phospho-D-glycerate + ADP (R08572, EC 2.7.1.165). Catalysed by glycerate 2-kinase: MACH21_01950.
* 2-Phospho-D-glycerate <=> 3-Phospho-D-glycerate (R01518, EC 5.4.2.12). Catalysed by 2,3-bisphosphoglycerate-independent phosphoglycerate mutase: gpmI (MACH21_31700).

Modules complete in this genome:
* Serine biosynthesis, glycerate-3P => serine (M00020)
* Betaine biosynthesis, choline => betaine (M00555)
* Glycine cleavage system (M00621)
